Organism: Asparagus officinalis
Source: MapMan bin assignment (PLAZA 5.0)

Genes assigned to this bin (1):
- evm.TU.AsparagusV1_04.3178.V1.1

MapMan bin: Cell cycle organisation > mitosis and meiosis > sister chromatid separation > cohesin loading > adherin-recruiting kinase (CDC7)
Identifier: 13.3.4.2.2
Parent bin: Cell cycle organisation > mitosis and meiosis > sister chromatid separation > cohesin loading
